MapMan bin: Clade-specific metabolism > Brassicaceae > glucosinolate biosynthesis > methylthioalkylmalate dehydrogenase (IPMDH)
Species: Marchantia polymorpha
Database: MapMan bin assignment (PLAZA 5.0)
Identifier: 30.1.1.4
Parent bin: Clade-specific metabolism > Brassicaceae > glucosinolate biosynthesis

Genes assigned to this bin (1):
- Mapoly0001s0386
